MapMan bin: Solute transport > carrier-mediated transport > MFS superfamily > molybdate anion transporter (MOT2)
Species: Oryza alta
Database: MapMan bin assignment (PLAZA 5.0)
Identifier: 24.2.2.15
Parent bin: Solute transport > carrier-mediated transport > MFS superfamily

Genes assigned to this bin (7):
GWHGAZTO000112 GWHGAZTO046430 GWHGAZTO046431 GWHGAZTO009408 GWHGAZTO093347 GWHGAZTO021774 GWHGAZTO061724
